Fatty acid elongation in Halogeometricum borinquense DSM 11551
Subsystem of KBase model GCF_000172995.2, a genome-scale metabolic model of Halogeometricum borinquense DSM 11551. It holds 18 reactions and 14 genes.
The model file names no subsystems; reactions are grouped by the subsystem or pathway that their identifiers have in BiGG, VMH, KEGG or MetaCyc, so a group may be only a fragment of its pathway.

reaction | equation | compartment | EC | gene rule | PMID
rxn03239_c0: (S)-3-Hydroxyhexadecanoyl-CoA:NAD+ oxidoreductase | NAD + (S)-3-Hydroxyhexadecanoyl-CoA <-> NADH + H+ + 3-Oxopalmitoyl-CoA | cytosol | 1.1.1.211, 1.1.1.35 | HBOR_RS18430 and HBOR_RS08650 and HBOR_RS06250 and HBOR_RS17055 | -
rxn02804_c0: myristoyl-CoA:acetylCoA C-myristoyltransferase | Acetyl-CoA + Myristoyl-CoA <-> CoA + 3-Oxopalmitoyl-CoA | cytosol | 2.3.1.155, 2.3.1.16 | HBOR_RS14490 and HBOR_RS11510 and HBOR_RS02475 and HBOR_RS10650 | -
rxn03248_c0: Hexanoyl-CoA:acetyl-CoA C-acyltransferase | Acetyl-CoA + Hexanoyl-CoA <-> CoA + 3-Oxooctanoyl-CoA | cytosol | 2.3.1.16 | HBOR_RS14490 and HBOR_RS11510 and HBOR_RS02475 and HBOR_RS10650 | -
rxn03246_c0: (S)-Hydroxyoctanoyl-CoA:NAD+ oxidoreductase | NAD + (S)-Hydroxyoctanoyl-CoA <-> NADH + H+ + 3-Oxooctanoyl-CoA | cytosol | 1.1.1.211, 1.1.1.35 | HBOR_RS18430 and HBOR_RS08650 and HBOR_RS06250 and HBOR_RS17055 | -
rxn03245_c0: (S)-Hydroxydecanoyl-CoA hydro-lyase | (S)-Hydroxydecanoyl-CoA <-> H2O + (2E)-Decenoyl-CoA | cytosol | 4.2.1.17, 4.2.1.74 | HBOR_RS18435 and HBOR_RS08895 and HBOR_RS08545 and HBOR_RS18350 and HBOR_RS02345 | -
rxn02911_c0: (S)-3-Hydroxydodecanoyl-CoA hydro-lyase | (S)-3-Hydroxydodecanoyl-CoA <-> H2O + (2E)-Dodecenoyl-CoA | cytosol | 4.2.1.17, 4.2.1.74 | HBOR_RS18435 and HBOR_RS08895 and HBOR_RS08545 and HBOR_RS18350 and HBOR_RS02345 | -
rxn06777_c0: (S)-3-Hydroxytetradecanoyl-CoA:NAD+ oxidoreductase | NAD + (S)-3-Hydroxytetradecanoyl-CoA <-> NADH + H+ + 3-Oxotetradecanoyl-CoA | cytosol | 1.1.1.211, 1.1.1.35 | HBOR_RS18430 and HBOR_RS08650 and HBOR_RS06250 and HBOR_RS17055 | -
rxn06510_c0: Lauroyl-CoA:acetyl-CoA C-acyltransferase | Acetyl-CoA + Lauroyl-CoA <-> CoA + 3-Oxotetradecanoyl-CoA | cytosol | 2.3.1.16 | HBOR_RS14490 and HBOR_RS11510 and HBOR_RS02475 and HBOR_RS10650 | -
rxn03240_c0: (S)-3-Hydroxyhexadecanoyl-CoA hydro-lyase | (S)-3-Hydroxyhexadecanoyl-CoA <-> H2O + (2E)-Hexadecenoyl-CoA | cytosol | 4.2.1.17, 4.2.1.74 | HBOR_RS18435 and HBOR_RS08895 and HBOR_RS08545 and HBOR_RS18350 and HBOR_RS02345 | -
rxn03244_c0: (S)-Hydroxydecanoyl-CoA:NAD+ oxidoreductase | NAD + (S)-Hydroxydecanoyl-CoA <-> NADH + H+ + 3-Oxodecanoyl-CoA | cytosol | 1.1.1.211, 1.1.1.35 | HBOR_RS18430 and HBOR_RS08650 and HBOR_RS06250 and HBOR_RS17055 | -
rxn02680_c0: Octanoyl-CoA:acetyl-CoA C-acyltransferase | Acetyl-CoA + Octanoyl-CoA <-> CoA + 3-Oxodecanoyl-CoA | cytosol | 2.3.1.16 | HBOR_RS14490 and HBOR_RS11510 and HBOR_RS02475 and HBOR_RS10650 | -
rxn03247_c0: (S)-Hydroxyoctanoyl-CoA hydro-lyase | (S)-Hydroxyoctanoyl-CoA <-> H2O + (2E)-Octenoyl-CoA | cytosol | 4.2.1.17, 4.2.1.74 | HBOR_RS18435 and HBOR_RS08895 and HBOR_RS08545 and HBOR_RS18350 and HBOR_RS02345 | -
rxn03243_c0: Decanoyl-CoA:acetyl-CoA C-acyltransferase | Acetyl-CoA + Decanoyl-CoA <-> CoA + 3-Oxododecanoyl-CoA | cytosol | 2.3.1.16 | HBOR_RS14490 and HBOR_RS11510 and HBOR_RS02475 and HBOR_RS10650 | -
rxn03242_c0: (S)-3-Hydroxydodecanoyl-CoA:NAD+ oxidoreductase | NAD + (S)-3-Hydroxydodecanoyl-CoA <-> NADH + H+ + 3-Oxododecanoyl-CoA | cytosol | 1.1.1.211, 1.1.1.35 | HBOR_RS18430 and HBOR_RS17055 and HBOR_RS08650 and HBOR_RS06250 | -
rxn03249_c0: (S)-Hydroxyhexanoyl-CoA:NAD+ oxidoreductase | NAD + (S)-Hydroxyhexanoyl-CoA <-> NADH + H+ + 3-Oxohexanoyl-CoA | cytosol | 1.1.1.211, 1.1.1.35 | HBOR_RS18430 and HBOR_RS08650 and HBOR_RS17055 and HBOR_RS06250 | -
rxn00874_c0: butanoyl-CoA:acetyl-CoA C-butanoyltransferase | Acetyl-CoA + Butyryl-CoA <-> CoA + 3-Oxohexanoyl-CoA | cytosol | 2.3.1.16, 2.3.1.9 | (HBOR_RS14490 and HBOR_RS11510 and HBOR_RS02475 and HBOR_RS10650) or (HBOR_RS16150 and HBOR_RS02475) | -
rxn03241_c0: (S)-3-Hydroxytetradecanoyl-CoA hydro-lyase | (S)-3-Hydroxytetradecanoyl-CoA <-> H2O + (2E)-Tetradecenoyl-CoA | cytosol | 4.2.1.17, 4.2.1.74 | HBOR_RS18435 and HBOR_RS08895 and HBOR_RS08545 and HBOR_RS18350 and HBOR_RS02345 | -
rxn03250_c0: (S)-Hydroxyhexanoyl-CoA hydro-lyase | (S)-Hydroxyhexanoyl-CoA -> H2O + (2E)-Hexenoyl-CoA | cytosol | 4.2.1.-, 4.2.1.17, 4.2.1.74 | - | -